L-arginine degradation via ADI pathway in Borrelia duttonii Ly

Class: Amino-acid degradation. Proteins placed by automatic annotation (unreviewed entries).

Sub-pathway: carbamoyl phosphate from L-arginine
Step 2 of 2: ornithine carbamoyltransferase (EC 2.1.3.3). Genes: arcB (BDU_855, B5RN41)
  carbamoyl phosphate + L-ornithine = L-citrulline + phosphate + H(+) [RHEA:19513]
